Organism: Eucalyptus grandis
Source: MapMan bin assignment (PLAZA 5.0)

Lysophospholipase (3):
- LOC104444104 (probable lysophospholipase BODYGUARD 3)
- LOC104419389 (probable lysophospholipase BODYGUARD 4)
- LOC104441611 (hypothetical protein)

Synthase (6):
- Eucgr.H04205
- LOC104415343 (GDSL esterase/lipase At5g33370)
- LOC104426863 (GDSL esterase/lipase At4g28780)
- LOC104432556 (GDSL esterase/lipase LTL1)
- LOC104432557 (GDSL esterase/lipase At5g18430)
- LOC104456564 (GDSL esterase/lipase At4g28780)

Synthase (1):
LOC104424435

MapMan bin: Cell wall organisation > cutin and suberin > cutin polyester biosynthesis
Identifier: 21.9.5
Parent bin: Cell wall organisation > cutin and suberin
Child terms with annotated genes: Cell wall organisation > cutin and suberin > cutin polyester biosynthesis > lysophospholipase (BDG) (3); Cell wall organisation > cutin and suberin > cutin polyester biosynthesis > cutin synthase (CD) (6); Cell wall organisation > cutin and suberin > cutin polyester biosynthesis > cutin synthase (DCR) (1)
